Protein biosynthesis > translation elongation > eEF1 aminoacyl-tRNA binding factor activity > eEF1B eEF1A-GDP-recycling complex > component eEF1B-gamma
Zea mays, MapMan bin assignment (PLAZA 5.0)

Identifier: 17.5.1.2.2
Parent bin: Protein biosynthesis > translation elongation > eEF1 aminoacyl-tRNA binding factor activity > eEF1B eEF1A-GDP-recycling complex

Genes assigned to this bin (4):
LOC100192872, LOC100282446, LOC100284862, LOC100381466
